A KEGG organism pathway
Organism: Paracoccus zhejiangensis (Prokaryotes > Bacteria > Alphaproteobacteria > Paracoccus)
Genes are placed on KEGG's reference pathway by orthology. The organism may not use every step.

[Reactions]
  L-Selenocysteine => L-Alanine + Hydrogen selenide. L-Selenocysteine + Reduced acceptor <=> Hydrogen selenide + L-Alanine + Acceptor (R03599, EC 4.4.1.16). Catalysed by cysteine desulfurase / selenocysteine lyase: CX676_18805.
  Hydrogen selenide => Selenophosphoric acid. ATP + Hydrogen selenide + H2O <=> AMP + Selenophosphoric acid + Orthophosphate (R03595, EC 2.7.9.3). Catalysed by selenide, water dikinase: CX676_19325.
  Selenate => Adenylyl selenate. ATP + Selenate <=> Diphosphate + Adenylyl selenate (R04929, EC 2.7.7.4). Catalysed by sulfate adenylyltransferase: CX676_02015.
  L-Selenocystathionine => Selenohomocysteine. L-Selenocystathionine + H2O <=> Selenohomocysteine + Ammonia + Pyruvate (R04941, EC 4.4.1.13). Catalysed by cysteine-S-conjugate beta-lyase: CX676_11515.
  Selenohomocysteine => L-Selenomethionine. Selenohomocysteine + 5-Methyltetrahydropteroyltri-L-glutamate <=> L-Selenomethionine + Tetrahydropteroyltri-L-glutamate (R09365, EC 2.1.1.13). Catalysed by 5-methyltetrahydrofolate--homocysteine methyltransferase: CX676_01450, CX676_07035.
  L-Selenomethionine => Selenomethionyl-tRNA(Met). ATP + L-Selenomethionine + tRNA(Met) <=> AMP + Diphosphate + Selenomethionyl-tRNA(Met) (R04773, EC 6.1.1.10). Catalysed by methionyl-tRNA synthetase: CX676_10585.
  Selenite => Hydrogen selenide. Hydrogen selenide + 3 NADP+ + 3 H2O <=> Selenite + 3 NADPH + 5 H+ (R03596, EC 1.8.1.9). Catalysed by thioredoxin reductase (NADPH): trxB (CX676_06140).
  Methylselenic acid => Methaneselenol. 2 NADPH + 2 H+ + Methylselenic acid <=> 2 NADP+ + 2 H2O + Methaneselenol (R09372, EC 1.8.1.9). Catalysed by thioredoxin reductase (NADPH): trxB.

Name of this pathway: Selenocompound metabolism - Paracoccus zhejiangensis
KEGG pathway pzh00450
Class: Metabolism > Metabolism of other amino acids
